Organism: Gimesia benthica. Proteins placed by automatic annotation (unreviewed entries).

Member: acyl phosphate:glycerol-3-phosphate acyltransferase (EC 2.3.1.275). Genes: plsY (F1728_10450, A0A6I6AQP2)
  an acyl phosphate + sn-glycerol 3-phosphate = a 1-acyl-sn-glycero-3-phosphate + phosphate [RHEA:34075]

Pathway: phospholipid metabolism (lipid metabolism) in Gimesia benthica.
